Pathway: Methane metabolism - Aquirufa antheringensis
KEGG pathway aanh00680
Organism: Aquirufa antheringensis (Prokaryotes > Bacteria > Bacteroidota > Aquirufa)
Genes are placed on KEGG's reference pathway by orthology. The organism may not use every step.
Class: Metabolism > Energy metabolism

Methane is metabolized principally by methanotrophs and methanogens in the global carbon cycle. Methanotrophs consume methane as the only source of carbon, while methanogens produce methane as a metabolic byproduct. Methylotrophs, which are microorganisms that can obtain energy for growth by oxidizing one-carbon compounds, such as methanol and methane, are situated between methanotrophs and methanogens. Methanogens can obtain energy for growth by converting a limited number of substrates to methane under anaerobic conditions. Three types of methanogenic pathways are known: CO2 to methane, methanol to methane, and acetate to methane. Methanogens use 2-mercaptoethanesulfonate (CoM; coenzyme M) as the terminal methyl carrier in methanogenesis and have four enzymes for CoM biosynthesis. Coenzyme B-Coenzyme M heterodisulfide reductase (Hdr), requiring for the final reaction steps of methanogenic pathway, is divided into two types: cytoplasmic HdrABC in most methanogens and membrane-bound HdrED in Methanosarcina species. In methanotrophs and methyltrophs methane is oxidized to form formaldehyde, which is at the diverging point for further oxidation to CO2 for energy source and assimilation for biosynthesis. There are three pathways that convert formaldehyde to C2 or C3 compounds: serine pathway, ribulose monophosphate pathway, and xylulose monophosphate pathway. The first two pathways are found in prokaryotes and the third is found in yeast. As a special case of methylotrophs, various amines can be used as carbon sources in trimethylamine metabolism.

## Serine biosynthesis, glycerate-3P => serine (module M00020, partly present)
(1) 3-Phospho-D-glycerate => 3-Phosphonooxypyruvate. 3-Phospho-D-glycerate + NAD+ <=> 3-Phosphonooxypyruvate + NADH + H+ (R01513, EC 1.1.1.95). Catalysed by D-3-phosphoglycerate dehydrogenase / 2-oxoglutarate reductase: serA (G9X63_02180), G9X63_08930.
(2) 3-Phosphonooxypyruvate => O-Phospho-L-serine. O-Phospho-L-serine + 2-Oxoglutarate <=> 3-Phosphonooxypyruvate + L-Glutamate (R04173, EC 2.6.1.52). Catalysed by phosphoserine aminotransferase: G9X63_02185, serC (G9X63_04570).
(3) O-Phospho-L-serine => L-Serine. Reaction R00582. No gene is listed for this step.

## Formaldehyde assimilation, ribulose monophosphate pathway (module M00345, partly present)
(1) D-Ribulose 5-phosphate + Formaldehyde => D-arabino-Hex-3-ulose 6-phosphate. Reaction R05338. No gene is listed for this step.
(2) D-arabino-Hex-3-ulose 6-phosphate => D-Fructose 6-phosphate. Reaction R05339. No gene is listed for this step.
(3) D-Fructose 6-phosphate => D-Fructose 1,6-bisphosphate. ATP + D-Fructose 6-phosphate <=> ADP + D-Fructose 1,6-bisphosphate (R00756, EC 2.7.1.11). Catalysed by 6-phosphofructokinase 1: pfkA (G9X63_10810).
(4) D-Fructose 1,6-bisphosphate <=> D-Glyceraldehyde 3-phosphate. D-Fructose 1,6-bisphosphate <=> Glycerone phosphate + D-Glyceraldehyde 3-phosphate (R01068, EC 4.1.2.13). Catalysed by fructose-bisphosphate aldolase, class II: fbaA (G9X63_06085).

## Further reactions
- Glycine => L-Serine. 5,10-Methylenetetrahydrofolate + Glycine + H2O <=> Tetrahydrofolate + L-Serine (R00945, EC 2.1.2.1). Catalysed by glycine hydroxymethyltransferase: G9X63_01370.
- 2-Phospho-D-glycerate <=> Phosphoenolpyruvate. 2-Phospho-D-glycerate <=> Phosphoenolpyruvate + H2O (R00658, EC 4.2.1.11). Catalysed by enolase 1/2/3: eno (G9X63_04395).
- Oxaloacetate => (S)-Malate. (S)-Malate + NAD+ <=> Oxaloacetate + NADH + H+ (R00342, EC 1.1.1.37). Catalysed by malate dehydrogenase: mdh (G9X63_10960).
- Acetate <=> Acetyl-CoA. ATP + Acetate + CoA <=> AMP + Diphosphate + Acetyl-CoA (R00235, EC 6.2.1.1). Catalysed by acetyl-CoA synthetase: acs (G9X63_08815).
- Phosphoenolpyruvate => (2R)-O-Phospho-3-sulfolactate. (2R)-O-Phospho-3-sulfolactate <=> Sulfite + Phosphoenolpyruvate (R07476, EC 4.4.1.19). Catalysed by phosphosulfolactate synthase: G9X63_01495.
- (2R)-3-Sulfolactate => 3-Sulfopyruvate. (2R)-3-Sulfolactate + NAD+ <=> 3-Sulfopyruvate + NADH + H+ (R07136, EC 1.1.1.37). Catalysed by malate dehydrogenase: mdh.
- L-Serine => 5,10-Methylenetetrahydromethanopterin. L-Serine + 5,6,7,8-Tetrahydromethanopterin <=> 5,10-Methylenetetrahydromethanopterin + Glycine + H2O (R09099, EC 2.1.2.1). Catalysed by glycine hydroxymethyltransferase: G9X63_01370.
- 2-Phospho-D-glycerate <=> 3-Phospho-D-glycerate (R01518, EC 5.4.2.12). Catalysed by 2,3-bisphosphoglycerate-independent phosphoglycerate mutase: G9X63_04385.

## Compounds on the reference map, across all species
CO2; Pyruvate; Acetyl-CoA; Acetate; Oxaloacetate; Glycine; Glyoxylate; Formate; L-Serine; Formaldehyde; Phosphoenolpyruvate; L-Tyrosine; D-Fructose 6-phosphate; Tetrahydrofolate; Glycerone phosphate; D-Glyceraldehyde 3-phosphate; Methanol; 5,10-Methylenetetrahydrofolate; (S)-Malate; Hydroxypyruvate; Glycerone; 3-Phospho-D-glycerate; D-Ribulose 5-phosphate; Methylamine; Acetyl phosphate; D-Xylulose 5-phosphate; CO; D-Glycerate; 2-Oxoadipate; D-Fructose 1,6-bisphosphate; Tyramine; Dimethylamine; Trimethylamine; Sulfoacetaldehyde; 2-Phospho-D-glycerate; Methanofuran; Coenzyme F420; Formylmethanofuran; O-Phospho-L-serine; S-Formylglutathione; N-Methyl-L-glutamate; Reduced coenzyme F420; Trimethylamine N-oxide; 5,6,7,8-Tetrahydromethanopterin; 5-Formyl-5,6,7,8-tetrahydromethanopterin; Methane; 3-Phosphonooxypyruvate; Coenzyme M; 2-(Methylthio)ethanesulfonate; 5,10-Methenyltetrahydromethanopterin; L-Malyl-CoA; 5,10-Methylenetetrahydromethanopterin; 5-Methyl-5,6,7,8-tetrahydromethanopterin; Coenzyme B; 5-Amino-6-(1-D-ribitylamino)uracil; Coenzyme M 7-mercaptoheptanoylthreonine-phosphate heterodisulfide; 3-Sulfopyruvate; D-arabino-Hex-3-ulose 6-phosphate; (2R)-O-Phospho-3-sulfolactate; (2R)-3-Sulfolactate; S-(Hydroxymethyl)glutathione; (R)-(Homo)2-citrate; 2-Oxopimelate; 2-Oxosuberate; 7-Oxoheptanoic acid; 7-Mercaptoheptanoic acid; 7-Mercaptoheptanoylthreonine; (-)-threo-Iso(homo)2-citrate; (R)-(Homo)3-citrate; (-)-threo-Iso(homo)3-citrate; 5-Methyl-H4SPT; Tetrahydrosarcinapterin; Coenzyme F420-3; Coenzyme F420-1; Coenzyme F420-0; 7,8-Didemethyl-8-hydroxy-5-deazariboflavin; (2S)-Lactyl-2-diphospho-5'-guanosine; (2S)-2-Phospholactate; cis-(Homo)2-aconitate; cis-(Homo)3-aconitate; gamma-Glutamyltyramine; (5-Formylfuran-3-yl)methyl phosphate; [5-(Aminomethyl)furan-3-yl]methyl phosphate; [5-(Aminomethyl)furan-3-yl]methyl diphosphate; (4-{4-[2-(gamma-L-Glutamylamino)ethyl]phenoxymethyl}furan-2-yl)methanamine; 5-Amino-5-(4-hydroxybenzyl)-6-(D-ribitylimino)-5,6-dihydrouracil; Dehydro coenzyme F420-0; Enolpyruvoyl-2-diphospho-5'-guanosine

## Related pathways
- Glycolysis / Gluconeogenesis; Pentose phosphate pathway; Glycine, serine and threonine metabolism; Lysine biosynthesis; Glyoxylate and dicarboxylate metabolism; Other carbon fixation pathways; Riboflavin metabolism; Folate biosynthesis; Nitrogen metabolism; Sulfur metabolism
